Quinolate metabolism in Sander lucioperca

Class: Secondary metabolite metabolism. Proteins placed by automatic annotation (unreviewed entries).

Member: aminocarboxymuconate-semialdehyde decarboxylase (EC 4.1.1.45). Genes: acmsd (A0A8C9Z1P1)
  (2Z,4Z)-2-amino-3-carboxymuconate 6-semialdehyde + H(+) = 2-aminomuconate 6-semialdehyde + CO2 [RHEA:16557]
